One subsystem of Gut microbiome atlas model msp_1194, a genome-scale metabolic model of unclassified Lachnoclostridium (metagenomic species pangenome msp_1194): 6 reactions.
The model file names no subsystems; reactions are grouped by the subsystem or pathway that their identifiers have in BiGG, VMH, KEGG or MetaCyc, so a group may be only a fragment of its pathway.

1. ATP:D-glucose 6-phosphotransferase, EC 2.7.1.1, 2.7.1.2
   ATP + D-Glucose → ADP + D-glucose-6-phosphate  (cytosol)

2. myo-Inositol:NAD+ 2-oxidoreductase, EC 1.1.1.18
   NADH + H+ + 2-Inosose → NAD + L-Inositol  (cytosol)

3. 1D-myo-Inositol 3-phosphate phosphahydrolase, EC 3.1.3.25
   H2O + Inositol 3-phosphate → Phosphate + H+ + L-Inositol  (cytosol)

4. dTDPglucose 4,6-hydro-lyase, EC 4.2.1.46
   dTDPglucose → H2O + dTDP-4-oxo-6-deoxy-D-glucose  (cytosol)

5. dTDP-4-dehydro-6-deoxy-D-glucose 3,5-epimerase, EC 5.1.3.13
   dTDP-4-oxo-6-deoxy-D-glucose ⇌ dTDP-4-oxo-L-rhamnose  (cytosol)

6. dTDP-6-deoxy-L-mannose:NADP+ 4-oxidoreductase, EC 1.1.1.133
   NADPH + H+ + dTDP-4-oxo-L-rhamnose → NADP + dTDP-rhamnose  (cytosol)

Subsystem: Streptomycin biosynthesis